L-kynurenine degradation in Wenxinia saemankumensis

Class: Amino-acid degradation. Proteins placed by automatic annotation (unreviewed entries).

Sub-pathway: L-alanine and anthranilate from L-kynurenine
Step 1 of 1: kynureninase (EC 3.7.1.3). Genes: SAMN05444417_0320 (A0A1M6AB00)
  3-hydroxy-L-kynurenine + H2O = 3-hydroxyanthranilate + L-alanine + H(+) [RHEA:25143]
  L-kynurenine + H2O = anthranilate + L-alanine + H(+) [RHEA:16813]
